Pentose phosphate pathway in Trametes cinnabarina

Class: Carbohydrate degradation. Proteins placed by automatic annotation (unreviewed entries).

Sub-pathway: D-glyceraldehyde 3-phosphate and beta-D-fructose 6-phosphate from D-ribose 5-phosphate and D-xylulose 5-phosphate (non-oxidative stage)
Step 2 of 3: transaldolase (EC 2.2.1.2). Genes: BN946_scf184833.g8 (A0A060SMY4)
  D-sedoheptulose 7-phosphate + D-glyceraldehyde 3-phosphate = D-erythrose 4-phosphate + beta-D-fructose 6-phosphate [RHEA:17053]

Sub-pathway: D-ribulose 5-phosphate from D-glucose 6-phosphate (oxidative stage)
Step 2 of 3: 6-phosphogluconolactonase (EC 3.1.1.31). Genes: BN946_scf184977.g116 (A0A060SD41)
  6-phospho-D-glucono-1,5-lactone + H2O = 6-phospho-D-gluconate + H(+) [RHEA:12556]
Step 3 of 3: phosphogluconate dehydrogenase (NADP(+)-dependent, decarboxylating) (EC 1.1.1.44). Genes: BN946_scf184977.g110 (A0A060SDY5)
  6-phospho-D-gluconate + NADP(+) = D-ribulose 5-phosphate + CO2 + NADPH [RHEA:10116]

Sub-pathway: D-xylulose 5-phosphate from D-ribulose 5-phosphate (non-oxidative stage)
Step 1 of 1: ribulose-phosphate 3-epimerase (EC 5.1.3.1). Genes: BN946_scf185013.g141 (A0A060SH28)
  D-ribulose 5-phosphate = D-xylulose 5-phosphate [RHEA:13677]

Not placed at a step:
Member: [pyruvate dehydrogenase (acetyl-transferring)] kinase (EC 2.7.11.2). Genes: BN946_scf184978.g11 (A0A060SQJ3)
  L-seryl-[pyruvate dehydrogenase E1 alpha subunit] + ATP = O-phospho-L-seryl-[pyruvate dehydrogenase E1 alpha subunit] + ADP + H(+) [RHEA:23052]
Other members. Genes: BN946_scf184470.g31 (A0A060SUY7)
